Riboflavin metabolism in Actinoplanes globisporus DSM 43857
Subsystem of EMBL GEMs Actinoplanes globisporus DSM 43857, a genome-scale metabolic model of Actinoplanes globisporus DSM 43857. It holds 3 reactions and 6 genes.
The model file names no subsystems; reactions are grouped by the subsystem or pathway that their identifiers have in BiGG, VMH, KEGG or MetaCyc, so a group may be only a fragment of its pathway.

reaction | equation | compartment | EC | gene rule | PMID
ACP1 FMN | FMN + H2O → Phosphate + Riboflavin | cytosol | 3.1.3.2 | WP_020515753.1 | -
GTP cyclohydrolase II | GTP + 3 H2O → Formate + 2 H+ + Diphosphate + 2 5 Diamino 6 hydroxy 4 5 phosphoribosylamino pyrimidine | cytosol | - | WP_020516606.1 or WP_020517205.1 or WP_020517537.1 | -
Diaminohydroxyphosphoribosylaminopyrimidine deaminase | H+ + H2O + 2 5 Diamino 6 hydroxy 4 5 phosphoribosylamino pyrimidine → 5-Amino-6-(5'-phosphoribosylamino)uracil + Ammonium | cytosol | - | WP_020517043.1 or WP_020517539.1 | -

Genes: WP_020515753.1, WP_020517043.1, WP_020517539.1, WP_020516606.1, WP_020517205.1, WP_020517537.1